EMBL GEMs Paracoccus zeaxanthinifaciens ATCC 21588: Pyrimidine catabolism
Organism: Paracoccus zeaxanthinifaciens ATCC 21588
3 reactions and 1 gene.
The model file names no subsystems; reactions are grouped by the subsystem or pathway that their identifiers have in BiGG, VMH, KEGG or MetaCyc, so a group may be only a fragment of its pathway.

- 5,6-dihydrouracil + H2O -> H+ + N-Carbamoyl-beta-alanine in the cytosol. Dihydropyrimidinase (5,6-dihydrouracil) (EC 3.5.2.2), no gene assigned.
- 2 H+ + H2O + N-Carbamoyl-beta-alanine -> Beta-Alanine + CO2 + Ammonium in the cytosol. B-ureidopropionase (EC 3.5.1.6), encoded by WP_028725855.1.
- 5,6-dihydrouracil + NADP+ <-> H+ + NADPH + Uracil in the cytosol. Dihydrouracil dehydrogenase (NADP) (EC 1.3.1.2), no gene assigned.